# LOC103840017 targets

Organism: Brassica rapa
Source: PlantRegMap

Genes with the motif in their promoter (1479):
LOC103830342, LOC103831161, LOC103856928, LOC103849870, LOC103840199, LOC103830742, LOC103838892, LOC103857715, LOC103859686, LOC103860892, LOC103861488, LOC103859343, LOC103845214, LOC103832914, LOC103856383, LOC103845253, LOC103851612, LOC103841597, LOC103842756, LOC103853149, LOC103854833, LOC103841021, LOC103863089, LOC103863323, LOC103840450,
LOC103851979, LOC103865243, LOC103842259, LOC103847636, LOC103846379, LOC103866744, LOC103844965, LOC103868511, LOC103834500, LOC103843454, LOC103866354, LOC103867969, LOC103854192, LOC103868376, LOC103850979, LOC103834291, LOC103846740, LOC103833108, LOC103848261, LOC103871326, LOC103832438, LOC103833750, LOC103848244, LOC103845896, LOC103853938,
LOC103845146, LOC103852642, LOC103868043, LOC103830154, LOC103850220, LOC103867232, LOC103847216, LOC103841206, LOC103844874, LOC103829623, LOC103850358, LOC103856800, LOC103835592, LOC103873442, LOC103858183, LOC103839676, LOC103844804, LOC103861887, LOC103844315, LOC103863517, LOC103850125, LOC103865468, LOC103856152, LOC103862455, LOC103831450,
LOC103864334, LOC103867625, LOC103867835, LOC103828317, LOC103829491, LOC103870238, LOC103836095, LOC103850660, LOC103867840, LOC103832262, LOC103835804, LOC103870536, LOC103852696, LOC103844895, LOC103863135, LOC103837882, LOC103836251, LOC103832375, LOC103863891, LOC103840094, LOC103850470, LOC103853394, LOC103852958, LOC103843452, LOC103850402,
LOC103851332, LOC103841074, LOC103830034, LOC103849921, LOC103845051, LOC103857098, LOC103872183, LOC103850392, LOC103872480, LOC103831784, LOC103855295, LOC103859021, LOC103869510, LOC103869021, LOC103871106, LOC103848194, LOC103861633, LOC103862351, LOC103868615, LOC103865589, LOC103841891, LOC103835873, LOC103857907, LOC103871428, LOC103837198,
LOC103857779, LOC103846241, LOC103836454, LOC103859960, LOC103860498, LOC103872540, LOC103873352, LOC103855173, LOC103828126, LOC103858921, LOC103842499, LOC103871073, LOC103838876, LOC103871024, LOC103860141, LOC103863028, LOC103829556, LOC103831414, LOC103834474, LOC103832103, LOC103837020, LOC103857317, LOC103867134, LOC103848473, LOC103859348,
LOC103857496, LOC103872077, LOC103840107, LOC103867676, LOC103868048, LOC103851667, LOC103867361, LOC103861187, LOC103836517, LOC103833824, LOC103839679, LOC103862044, LOC103831775, LOC103862972, LOC103872504, LOC103851224, LOC103872236, LOC103842108, LOC103855100, LOC103853509, LOC103836918, LOC103835304, LOC103845856, LOC103857821, LOC103858708,
LOC103845432, LOC103852280, LOC103869278, LOC103848371, LOC103863878, LOC103866028, LOC103835115, LOC103865422, LOC103848466, LOC103868081, LOC103860137, LOC103862691, LOC103836626, LOC103875098, LOC103842968, LOC103870939, LOC103836497, LOC103828224, LOC103838998, LOC103855174, LOC103847507, LOC103850070, LOC103868777, LOC103847159, LOC103858945,
LOC103846014, LOC103828834, LOC103851135, LOC103844866, LOC103856184, LOC103860907, LOC103865268, LOC103864516, LOC103832524, LOC103862707, LOC103856830, LOC103842645, LOC103832270, LOC103865872, LOC103843499, LOC103834617, LOC103853119, LOC103831914, LOC103843098, LOC103875149, LOC103849271, TRNAA-CGC, LOC103868931, LOC103843273, LOC103829656,
LOC103835372, LOC103851473, LOC103835399, LOC103869089, LOC103852534, LOC103847263, LOC103863496, LOC103849832, LOC103874989, LOC103859642, LOC103853376, LOC103844946, LOC103845980, LOC103839453, LOC103872181, LOC103837780, LOC103836471, LOC103871614, LOC103858937, LOC103843307, LOC103853204, TRNAG-GCC, LOC103859043, LOC103838632, LOC103874899,
LOC103864609, LOC103839270, LOC103869708, LOC103860186, LOC103865436, LOC103840324, LOC103852615, LOC103865489, LOC103854746, LOC103837145, LOC103838590, LOC103854759, LOC103863809, LOC103843169, LOC103841211, LOC103846093, LOC103863108, LOC103873064, LOC103846911, LOC103840784, LOC103831455, LOC103830151, LOC103830492, LOC103831908, LOC103850202,
LOC103830058, LOC103858290, LOC103831660, LOC103841544, LOC103854699, LOC103850643, LOC103847366, LOC103835245, LOC103828239, LOC103857958, LOC103828741, LOC103841716, LOC103861709, LOC103854543, LOC103839834, LOC103834917, LOC103842626, LOC103862131, LOC103869216, LOC103835653, LOC103837799, LOC103868357, LOC103847517, LOC103834513, LOC103843501,
LOC103873982, LOC103859223, LOC103847908, LOC103858802, TRNAR-ACG, LOC103851944, LOC103867173, LOC103853491, LOC103857479, LOC103867446, LOC103829815, LOC103873108, LOC103864789, LOC103828212, LOC103846094, LOC103857689, LOC103861494, LOC103849732, LOC103865790, LOC103855405, LOC103867205, LOC103829127, LOC103861944, LOC103851655, LOC103867463,
LOC103866572, LOC103858325, LOC103867152, LOC103854573, LOC103849437, LOC103838501, LOC103839562, LOC103858019, LOC103842289, LOC103831345, LOC103867846, LOC103866412, LOC103856335, LOC103829380, LOC103840083, LOC103834950, LOC103831569, LOC103829665, LOC103850761, LOC103874892, LOC103873451, LOC103854483, LOC103874884, LOC103832687, LOC103861991,
LOC103841726, LOC103837976, LOC103850969, LOC103874361, LOC103869760, LOC103846158, LOC103857569, LOC103860067, LOC103867322, LOC103861267, LOC103832720, LOC103862435, LOC103874831, LOC103850441, LOC103831410, LOC103867842, LOC103829914, LOC103834356, LOC103862111, LOC103848974, LOC103855093, LOC103848899, LOC103871309, LOC103860521, LOC103865298,
LOC103841828, LOC103838469, LOC103837674, LOC103840237, LOC103870001, LOC103858647, LOC103859497, LOC103860629, LOC103857914, LOC103845529, LOC103872401, LOC103861181, LOC103862873, LOC103832326, LOC103841725, LOC103863938, LOC103848433, LOC103864162, LOC103843844, LOC103833426, LOC103840303, LOC103847520, LOC103870581, LOC103847676, LOC103833561,
LOC103843559, LOC103830456, LOC103842794, LOC103853412, LOC103875321, LOC103835831, LOC103870195, LOC103840713, LOC103836252, LOC103835246, LOC103834116, LOC103866251, LOC103834403, LOC103863107, LOC103871973, LOC103866041, LOC103831129, LOC103841703, LOC103831285, LOC103866581, LOC103831709, LOC103832371, LOC103835949, LOC103868751, LOC103871672,
LOC103843760, LOC103872787, LOC103855532, LOC103837104, LOC103864959, LOC103839428, LOC103850095, LOC103862729, LOC103843840, LOC103847562, LOC103861742, LOC103845468, LOC103835263, LOC103865166, LOC103847031, LOC103841073, LOC103830882, LOC103837321, LOC103862420, LOC103832196, LOC103849402, LOC103875362, LOC103865173, LOC103865209, LOC103839917,
LOC103832557, LOC103833697, LOC103832519, LOC103852668, LOC103863057, LOC103841177, LOC103829191, LOC103874175, LOC103844048, LOC103872289, LOC103827646, LOC103861603, LOC103863364, LOC103836040, LOC103839309, LOC103856295, LOC103856782, LOC103865324, LOC103838351, LOC103841006, LOC103869522, LOC103862497, LOC103870532, LOC103851571, LOC103840627,
LOC103870529, LOC103835798, LOC103838019, LOC103851898, LOC103854729, LOC103855197, LOC103845211, LOC103854835, LOC103839486, LOC103868136, LOC103858434, LOC103841594, LOC103851953, LOC103862998, LOC103870328, LOC103866955, LOC103867511, LOC103872460, LOC103828540, LOC103851138, LOC103866410, LOC103841718, LOC103872786, LOC103874703, LOC103869404,
LOC103830217, LOC103864017, LOC103846109, LOC103858807, LOC103859641, LOC103848545, LOC103861790, LOC103845044, LOC103867800, LOC103830069, LOC103838991, LOC103860057, LOC103863890, LOC103837324, LOC103861846, LOC103865923, LOC103847585, LOC103855195, LOC103830720, LOC103844030, LOC103830241, LOC103867719, LOC103853384, LOC103871682, LOC103862411,
LOC103860198, LOC103873265, LOC103869812, LOC103849262, LOC103866205, LOC103854038, LOC103829146, LOC103837559, LOC103828614, LOC103854396, LOC103833407, LOC103861693, LOC103858536, LOC103871472, LOC103832669, LOC103841599, LOC103834844, LOC103830073, LOC103865478, LOC103857387, LOC103871021, LOC103834638, LOC103838649, LOC103838949, LOC103833959,
LOC103852426, TRNAV-CAC, LOC103841957, LOC103846420, LOC103834117, LOC103860770, LOC103869817, LOC103848166, LOC103860749, LOC103830546, LOC103875414, LOC103854168, LOC103854999, LOC103828138, LOC103868092, LOC103847911, LOC103873836, LOC103868232, LOC103838335, LOC103854379, LOC103839850, LOC103830712, LOC103847712, LOC103835522, LOC103868477,
LOC103857592, LOC103845329, LOC103855945, LOC103868630, LOC103835962, LOC103828322, LOC103860128, LOC103872167, LOC103862401, LOC103862576, LOC103863703, LOC103867101, LOC103859027, LOC103854322, LOC103854420, LOC103853749, LOC103875439, LOC103860173, LOC103870167, LOC103827757, LOC103866236, LOC103832866, LOC103858706, LOC103848928, LOC103869240,
LOC103857434, TRNAR-CCU, LOC103858932, LOC103854082, LOC103867803, LOC103859290, LOC103844705, LOC103830640, LOC103870476, LOC103869474, LOC103868084, LOC103869040, LOC103836051, LOC103841448, LOC103847208, LOC103843492, TRNAD-GUC, LOC103869345, LOC103832616, LOC103858903, LOC103849272, LOC103835857, LOC103862889, LOC103831864, LOC103836865,
LOC103842252, LOC103872009, LOC103834156, TRNAF-GAA, LOC103862938, LOC103865163, LOC103843931, LOC103858749, LOC103848051, LOC103853074, LOC103841722, LOC103854134, LOC103865418, LOC103835318, LOC103873767, LOC103830769, LOC103866318, LOC103837835, LOC103846423, LOC103829268, LOC103838235, LOC103842770, LOC103843822, LOC103828238, LOC103854272,
LOC103870114, LOC103848484, LOC103861127, LOC103850507, LOC103864456, LOC103856287, LOC103844607, LOC103854834, LOC103859624, LOC103839739, LOC103839126, LOC103835334, LOC103832261, LOC103874627, TRNAQ-UUG, LOC103835402, LOC103867811, LOC103874981, LOC103875240, LOC103831390, LOC103872147, LOC103834766, LOC103855858, LOC103841275, LOC103869161,
LOC103857751, LOC103845934, LOC103832074, LOC103831766, LOC103868731, LOC103833946, LOC103859515, LOC103855695, LOC103835266, LOC103864675, LOC103863380, LOC103860157, LOC103856623, LOC103840750, LOC103866890, LOC103858994, LOC103865509, LOC103849739, LOC103828765, LOC103835961, LOC103852041, LOC103843605, LOC103870707, LOC103861105, LOC103865254,
LOC103863447, LOC103844542, LOC103874781, LOC103857997, LOC103868119, LOC103838382, LOC103870358, LOC103869538, LOC103867258, LOC103873997, LOC103863807, LOC103851086, LOC103850980, LOC103872638, LOC103836470, LOC103830785, LOC103865421, LOC103844649, LOC103847541, LOC103857565, LOC103869011, LOC103855594, LOC103851250, LOC103871674, TRNAL-UAG,
LOC103856204, LOC103829516, LOC103843558, LOC103866105, LOC103859085, LOC103863555, LOC103875150, LOC103836670, LOC103829818, LOC103842068, LOC103839571, LOC103872536, LOC103873385, LOC103836228, LOC103847110, LOC103844264, LOC103874113, LOC103829066, LOC103842627, LOC103833718, LOC103835721, LOC103841005, LOC103852717, LOC103853787, LOC103859093,
LOC103872669, LOC103872668, LOC103850504, LOC103836828, LOC103867398, LOC103863773, LOC103855147, LOC103874443, LOC103849726, LOC103830928, LOC103835672, LOC103870047, LOC103847026, LOC103850519, LOC103867259, LOC103831418, LOC103864336, LOC103872008, LOC103867449, LOC103866027, LOC103854094, LOC103840525, LOC103843461, LOC103875445, LOC103845910,
LOC103845945, LOC103853319, LOC103834577, LOC103869244, LOC103857185, LOC103874005, LOC103845010, LOC103846220, LOC103855434, LOC103857288, LOC103843068, LOC103868413, LOC103846556, LOC103830119, LOC103830093, LOC103831329, LOC103855261, LOC103850962, LOC103869334, LOC103833953, LOC103835068, LOC103848377, LOC103871196, LOC103874081, LOC103872134,
LOC103845840, LOC103840695, LOC103827573, LOC103857423, LOC103847537, LOC103861957, LOC103846428, LOC103836163, LOC103840881, LOC103867359, LOC103855711, LOC103872971, LOC103851156, LOC103872318, LOC103832118, LOC103850344, LOC103844655, LOC103857088, LOC103874381, LOC103871845, LOC103874279, LOC103852780, LOC103841424, LOC103869234, LOC103830314,
LOC103838911, LOC103855002, LOC103831149, LOC103849703, TRNAP-CGG, LOC103863757, LOC103837838, LOC103840727, LOC103855521, LOC103846944, LOC103839643, LOC103857187, LOC103835017, LOC103870988, LOC103836882, LOC103862975, LOC103874874, LOC103841431, LOC103872641, LOC103867960, LOC103862108, LOC103872503, LOC103838788, LOC103830398, LOC103841659,
LOC103829204, LOC103861137, LOC103865236, LOC103840938, LOC103843988, LOC103859450, LOC103839355, LOC103862470, LOC103835194, LOC103830484, LOC103858488, LOC103842269, LOC103844943, LOC103832664, LOC103865856, LOC103874642, LOC103875071, LOC103830683, LOC103856043, LOC103855956, LOC103869702, LOC103856015, LOC103829043, LOC103850617, LOC103859240,
LOC103858148, LOC103874389, LOC103854934, LOC103865581, LOC103850712, LOC103846061, LOC103872235, LOC103833141, LOC103856001, LOC103871228, LOC103834060, LOC103860184, LOC103853989, LOC103866583, LOC103859357, LOC103829017, LOC103871667, LOC103865998, LOC103852653, LOC103867834, LOC103866323, LOC103847780, LOC103854806, LOC103833267, LOC103854558,
LOC103837885, LOC103844691, LOC103831970, LOC103875277, LOC103840813, LOC103829492, LOC103852466, LOC103829448, LOC103861058, LOC103867454, LOC103831467, LOC103842693, LOC103860159, LOC103858450, LOC103828664, LOC103861527, LOC103832283, LOC103869284, LOC103869599, LOC103875426, LOC103851297, LOC103856524, LOC103841592, LOC103865395, LOC103857563,
LOC103851563, LOC103845951, LOC103860201, LOC103843807, LOC103855217, LOC103867620, LOC103833658, LOC103870579, LOC103864160, LOC103836447, LOC103828338, LOC103852912, LOC103847106, LOC103848506, LOC103828302, LOC103873559, LOC103864343, LOC103863978, LOC103861564, LOC103849646, LOC103859893, LOC103863565, LOC103870007, LOC103856235, LOC103848097,
LOC103865346, LOC103841735, LOC103831434, LOC103869316, LOC103847948, LOC103829624, LOC103865253, LOC103842724, TRNAS-CGA, LOC103840684, LOC103871823, LOC103838596, LOC103830206, LOC103856811, LOC103837485, LOC103864000, LOC103851952, LOC103847738, LOC103848450, LOC103874396, LOC103844578, LOC103856950, LOC103846222, LOC103842300, LOC103844916,
LOC103857455, LOC103871324, LOC103833289, LOC103859953, LOC103868514, LOC103865396, LOC103843948, LOC103865310, LOC103873972, LOC103853206, LOC103861632, LOC103843615, LOC103842351, LOC103845178, LOC103866353, LOC103836443, LOC103832408, LOC103838150, LOC103832358, LOC103859561, LOC103851820, LOC103861787, LOC103870308, LOC103838535, LOC103845749,
LOC103862178, LOC103873711, LOC103854133, LOC103841457, LOC103852123, LOC103873051, LOC103851137, LOC103841830, LOC103831926, LOC103862536, LOC103837606, LOC103862030, LOC103852251, LOC103861002, LOC103854754, LOC103868491, LOC103845077, LOC103851365, LOC103835093, LOC103837281, LOC103835347, TRNAW-CCA, LOC103847369, LOC103856835, LOC103853094,
LOC103861466, LOC103873340, LOC103854333, LOC103843594, LOC103871341, LOC103864520, LOC103873991, LOC103861273, LOC103867447, LOC103839543, LOC103855980, LOC103831368, LOC103858376, LOC103868405, LOC103854274, LOC103862653, LOC103834497, LOC103851234, LOC103856726, LOC103828044, LOC103870512, LOC103831976, LOC103866340, LOC103834278, LOC103853407,
LOC103871576, LOC103846091, LOC103865774, LOC103829885, LOC103834428, LOC103863324, LOC103865122, LOC103827731, LOC103851036, LOC103843727, LOC103864780, LOC103864555, LOC103835057, LOC103853478, LOC103852977, LOC103834845, LOC103856951, LOC103833030, LOC103834490, LOC103846739, LOC103869265, LOC103828344, LOC103843274, LOC103849355, LOC103838057,
LOC103868096, LOC103868111, LOC103866368, LOC103855682, LOC103857895, LOC103842436, LOC103869925, LOC103860146, LOC103863936, LOC103867252, LOC103859900, LOC103839663, LOC103859163, LOC103845666, LOC103866562, LOC103861663, LOC103841987, LOC103834378, LOC103874836, LOC103843496, LOC103847574, LOC103862876, LOC103854096, LOC103850532, LOC103831639,
LOC103848479, LOC103844545, LOC103849600, TRNAT-AGU, LOC103850845, LOC103869723, LOC103844412, LOC103837901, LOC103860773, LOC103859880, LOC103852896, LOC103867769, LOC103853802, LOC103874167, LOC103831342, LOC103851161, LOC103871795, LOC103842017, TRNAK-CUU, LOC103862331, LOC103841721, LOC103872372, LOC103834524, LOC103849450, TRNAI-AAU,
LOC103874873, TRNAY-GUA, LOC103861834, LOC103863711, LOC103863331, LOC103837806, LOC103854645, LOC103836120, LOC103835099, LOC103859467, LOC103852174, LOC103837355, LOC103842507, LOC103865768, LOC103862377, LOC103854093, LOC103859958, LOC103844085, LOC103832679, LOC103859390, LOC103838799, LOC103833473, LOC103839510, LOC103831482, LOC103840473,
LOC103842067, LOC103856814, LOC103833085, LOC103830443, LOC103830240, LOC103843495, LOC103864638, LOC103834556, TRNAN-GUU, LOC103845657, LOC103872881, LOC103827871, LOC103874432, LOC103848522, LOC103848292, LOC103867843, LOC103842208, LOC103873467, LOC103848348, LOC103849296, LOC103861949, TRNAR-UCG, LOC103863340, LOC103838444, LOC103837759,
LOC103840304, LOC103851227, LOC103855704, LOC103850316, LOC103830626, LOC103837155, LOC103873735, LOC103864577, LOC103840453, LOC103844190, LOC103854701, LOC103854194, LOC103859291, LOC103851793, LOC103861377, LOC103861158, LOC103874737, LOC103845451, LOC103835319, LOC103849756, LOC103848932, LOC103863600, LOC103865689, LOC103850947, LOC103872704,
LOC103857060, LOC103832556, LOC103866557, LOC103849902, LOC103843643, LOC103831744, LOC103832068, LOC103837779, LOC103872317, LOC103864360, LOC103832282, LOC103866680, LOC103874142, LOC103872073, LOC103846283, LOC103856948, LOC103849512, LOC103872200, LOC103852533, LOC103850506, LOC103830445, LOC103850642, LOC103854360, LOC103853714, LOC103865792,
LOC103840487, LOC103853724, LOC103842586, LOC103833238, LOC103859633, LOC103869813, LOC103846462, LOC103867693, LOC103866582, LOC103832151, LOC103842359, LOC103854837, LOC103834300, LOC103834097, LOC103870937, LOC103854666, LOC103830395, LOC103835758, LOC103850055, LOC103868717, LOC103858027, LOC103831443, LOC103870558, LOC103839389, LOC103849283,
LOC103834366, LOC103829402, LOC103839415, LOC103834424, LOC103864914, LOC103833095, LOC103843485, LOC103837753, LOC103842892, LOC103858026, LOC103863679, LOC103830952, LOC103852768, LOC103869624, LOC103862893, LOC103859735, LOC103856917, LOC103849916, LOC103838507, LOC103852250, LOC103833237, LOC103870113, LOC103836310, TRNAM-CAU, LOC103844573,
LOC103828627, LOC103840917, LOC103865460, TRNAC-GCA, LOC103870600, LOC103862994, LOC103862831, LOC103852477, LOC103864228, LOC103852039, LOC103852989, LOC103869764, LOC103861897, LOC103846350, LOC103834360, LOC103875232, LOC103849840, LOC103854891, LOC103836480, LOC103838201, LOC103863088, LOC103870266, LOC103858078, LOC103845679, LOC103839513,
LOC103837151, LOC103865427, LOC103862592, LOC103846105, LOC103844850, LOC103874980, LOC103839075, LOC103867104, LOC103869800, LOC103832166, LOC103864658, LOC103866170, LOC103868045, LOC103836117, LOC103867633, LOC103843275, LOC103846783, LOC103829061, LOC103851772, LOC103874105, LOC103855184, LOC103865474, LOC103838750, LOC103866678, LOC103837345,
LOC103870402, LOC103857003, LOC103839328, LOC103858466, LOC103834413, LOC103856390, TRNAK-UUU, LOC103848566, LOC103874993, LOC103861118, LOC103842352, LOC103832362, LOC103829008, LOC103828835, LOC103833724, LOC103869866, LOC103837946, TRNAR-UCU, LOC103850784, LOC103838355, LOC103846468, LOC103839383, LOC103834729, LOC103828038, LOC103837320,
LOC103870408, LOC103862978, LOC103844156, LOC103856997, LOC103870309, LOC103850925, LOC103865123, LOC103829379, LOC103853336, LOC103833402, LOC103867012, LOC103841973, LOC103836801, LOC103828219, LOC103851666, LOC103853442, LOC103845117, LOC103871387, LOC103871311, LOC103839604, LOC103864349, LOC103856523, LOC103857609, LOC103870762, LOC103831575,
LOC103843659, LOC103869786, LOC103849612, LOC103850725, LOC103852096, LOC103862599, LOC103834302, LOC103855114, LOC103853386, LOC103864337, LOC103835565, LOC103831370, LOC103870173, LOC103836866, LOC103851981, LOC103842961, LOC103862183, LOC103838013, LOC103861363, LOC103847174, LOC103858974, LOC103853874, LOC103857749, LOC103870071, LOC103833735,
LOC103833202, LOC103859895, LOC103830158, LOC103874405, LOC103841914, LOC103828972, LOC103832625, LOC103867941, LOC103873996, LOC103868512, LOC103843316, LOC103834439, LOC103827574, LOC103830948, LOC103874560, LOC103871427, LOC103851863, LOC103855058, LOC103866008, LOC103850760, LOC103875270, LOC103828269, LOC103839749, LOC103859298, LOC103856908,
LOC103861178, LOC103855122, LOC103853378, LOC103872160, LOC103852471, LOC103834569, LOC103858620, LOC103829393, LOC103830446, LOC103831724, LOC103851236, LOC103862347, TRNAG-UCC, LOC103873159, LOC103847552, LOC103875076, LOC103848233, LOC103837487, LOC103851193, LOC103830364, LOC103851155, LOC103858898, LOC103833427, LOC103864438, LOC103844308,
LOC103856137, LOC103873603, LOC103869815, LOC103872872, LOC103851951, LOC103850587, LOC103833696, LOC103848682, LOC103852353, LOC103836578, LOC103867452, LOC103831947, LOC103838465, LOC103857138, LOC103865356, LOC103833509, LOC103851167, LOC103869180, LOC103835661, LOC103838500, LOC103867509, LOC103843990, LOC103865557, LOC103866481, LOC103862342,
LOC103851815, LOC103839074, LOC103836843, LOC103857478
